MapMan bin: Cell division > DNA replication > preinitiation > MCM replicative DNA helicase complex > component MCM2
Species: Solanum lycopersicum
Database: MapMan bin assignment (MapMan store resource 539)
Identifier: 13.1.1.2.1
Parent bin: Cell division > DNA replication > preinitiation > MCM replicative DNA helicase complex

Genes assigned to this bin (1):
- LOC101260396 (DNA replication licensing factor MCM2)
